Propanoate metabolism - Photobacterium piscicola
KEGG pathway ppil00640
Organism: Photobacterium piscicola (Prokaryotes > Bacteria > other Gammaproteobacteria > Photobacterium)
Derived from the reference map by orthology, which does not show that the pathway is active here.
Only part of this genome's gene assignments is listed here.
Class: Metabolism > Carbohydrate metabolism

Reactions
  Propenoyl-CoA <=> 3-Hydroxypropionyl-CoA. 3-Hydroxypropionyl-CoA <=> Propenoyl-CoA + H2O (R03045, EC 4.2.1.17). Catalysed by 3-hydroxyacyl-CoA dehydrogenase / enoyl-CoA hydratase / 3-hydroxybutyryl-CoA epimerase: fadJ (ACJZU6_12000); 3-hydroxyacyl-CoA dehydrogenase / enoyl-CoA hydratase / 3-hydroxybutyryl-CoA epimerase / enoyl-CoA isomerase: fadB (ACJZU6_01795).
  (Z)-But-2-ene-1,2,3-tricarboxylate <=> (2S,3R)-3-Hydroxybutane-1,2,3-tricarboxylate. (2S,3R)-3-Hydroxybutane-1,2,3-tricarboxylate <=> (Z)-But-2-ene-1,2,3-tricarboxylate + H2O (R04425, EC 4.2.1.99). Catalysed by aconitate hydratase 2 / 2-methylisocitrate dehydratase: acnB (ACJZU6_03675).
  (2S,3R)-3-Hydroxybutane-1,2,3-tricarboxylate <=> Succinate. (2S,3R)-3-Hydroxybutane-1,2,3-tricarboxylate <=> Pyruvate + Succinate (R00409, EC 4.1.3.30). Catalysed by isocitrate/methylisocitrate lyase: aceA (ACJZU6_13005).
  Propanoyl-CoA <=> Propionyladenylate. Propionyladenylate + CoA <=> AMP + Propanoyl-CoA (R00926, EC 6.2.1.1). Catalysed by acetyl-CoA synthetase: acs (ACJZU6_00515).
  Propionyladenylate <=> Propanoate. ATP + Propanoate <=> Diphosphate + Propionyladenylate (R01354, EC 6.2.1.1). Catalysed by acetyl-CoA synthetase: acs.
  Propanoyl phosphate <=> Propanoyl-CoA. Propanoyl-CoA + Orthophosphate <=> Propanoyl phosphate + CoA (R00921, EC 2.3.1.8). Catalysed by phosphate acetyltransferase: pta (ACJZU6_05555).
  2-Oxobutanoate <=> Propanoyl-CoA. 2-Oxobutanoate + CoA <=> Propanoyl-CoA + Formate (R06987, EC 2.3.1.54). Catalysed by formate C-acetyltransferase: pflB (ACJZU6_05635), pflB (ACJZU6_19445).
  Enzyme N6-(dihydrolipoyl)lysine => Enzyme N6-(lipoyl)lysine. Enzyme N6-(dihydrolipoyl)lysine + NAD+ <=> Enzyme N6-(lipoyl)lysine + NADH + H+ (R07618, EC 1.8.1.4). Catalysed by dihydrolipoyl dehydrogenase: lpdA (ACJZU6_03665).
  Acetyl-CoA => Malonyl-CoA. ATP + Acetyl-CoA + HCO3- <=> ADP + Orthophosphate + Malonyl-CoA (R00742, EC 6.4.1.2). Catalysed by acetyl-CoA carboxylase, biotin carboxylase subunit: accC (ACJZU6_00530); acetyl-CoA carboxylase carboxyl transferase subunit beta: accD (ACJZU6_06030); acetyl-CoA carboxylase biotin carboxyl carrier protein: accB (ACJZU6_00525).
  Succinate <=> Succinyl-CoA. ATP + Succinate + CoA <=> ADP + Orthophosphate + Succinyl-CoA (R00405, EC 6.2.1.5). Catalysed by succinyl-CoA synthetase alpha subunit: sucD (ACJZU6_11600); succinyl-CoA synthetase beta subunit: sucC (ACJZU6_11605).
